Organism: Afifella marina DSM 2698. Proteins placed by automatic annotation (unreviewed entries).

Sub-pathway: D-glyceraldehyde 3-phosphate and glycerone phosphate from D-glucose
Step 2 of 4: glucose-6-phosphate isomerase (EC 5.3.1.9). Genes: pgi (SAMN03080610_02341, A0A1G5NN20)
  alpha-D-glucose 6-phosphate = beta-D-fructose 6-phosphate [RHEA:11816]
Step 4 of 4: fructose-bisphosphate aldolase (EC 4.1.2.13). Genes: SAMN03080610_00782 (A0A1G5ML63), SAMN03080610_03584 (A0A1G5P9E1)
  beta-D-fructose 1,6-bisphosphate = D-glyceraldehyde 3-phosphate + dihydroxyacetone phosphate [RHEA:14729]

Sub-pathway: D-glyceraldehyde 3-phosphate from glycerone phosphate
Step 1 of 1: triose-phosphate isomerase (EC 5.3.1.1). Genes: tpiA (SAMN03080610_02197, A0A1G5NK45)
  D-glyceraldehyde 3-phosphate = dihydroxyacetone phosphate [RHEA:18585]

Sub-pathway: pyruvate from D-glyceraldehyde 3-phosphate
Step 2 of 5: phosphoglycerate kinase (EC 2.7.2.3). Genes: pgk (SAMN03080610_03585, A0A1G5PAP2)
  (2R)-3-phosphoglycerate + ATP = (2R)-3-phospho-glyceroyl phosphate + ADP [RHEA:14801]
Step 3 of 5: phosphoglycerate mutase (2,3-diphosphoglycerate-dependent) (EC 5.4.2.11); phosphoglycerate mutase (2,3-diphosphoglycerate-independent) (EC 5.4.2.12). Genes: gpmA (SAMN03080610_01766, A0A1G5NBJ5)
  (2R)-2-phosphoglycerate = (2R)-3-phosphoglycerate [RHEA:15901]
Step 4 of 5: phosphopyruvate hydratase (EC 4.2.1.11). Genes: eno (SAMN03080610_02190, A0A1G5NJA7)
  (2R)-2-phosphoglycerate = phosphoenolpyruvate + H2O [RHEA:10164]
Step 5 of 5: pyruvate kinase (EC 2.7.1.40). Genes: SAMN03080610_03218 (A0A1G5P5W5)
  pyruvate + ATP = phosphoenolpyruvate + ADP + H(+) [RHEA:18157]

Pathway: glycolysis (carbohydrate degradation) in Afifella marina DSM 2698.
